# Chromatin organisation > chromatin structure > DNA wrapping

Organism: Sorghum bicolor
Source: MapMan bin assignment (PLAZA 5.0)

Chromatin organisation > chromatin structure > DNA wrapping > histone (H2A) (18):
LOC8062086, Sobic.008G126100, LOC8076805, LOC8084912, LOC8071983, LOC8060863, LOC8070617, LOC8084913, LOC110431421, LOC8064629, LOC8072554, LOC8068690, LOC8059849, LOC8081715, LOC8081716, LOC8075027, LOC8059983, LOC8055640

Chromatin organisation > chromatin structure > DNA wrapping > histone (H2B) (13):
- LOC8075145 (histone H2B.1)
- LOC8061771 (histone H2B.11)
- LOC8072250 (histone H2B.1)
- LOC8057774 (histone H2B.4)
- LOC8079038 (histone H2B.1)
- LOC8055359 (histone H2B.3)
- LOC8061715 (histone H2B.4)
- LOC8078228 (histone H2B.1)
- LOC8080638 (histone H2B.2)
- Sobic.003G067500
- LOC8060294 (histone H2B.3)
- LOC8071803 (histone H2B.5)
- LOC8084914 (histone H2B.1)

Chromatin organisation > chromatin structure > DNA wrapping > histone (H3) (11):
- LOC8055645 (histone H3.3)
- LOC8078966 (histone H3.3)
- LOC8070857 (histone H3.2)
- LOC8074004 (histone H3.2)
- LOC8077114 (histone H3.3)
- LOC8064241 (histone H3.2)
- LOC110436307 (histone H3.3)
- LOC8071357 (histone H3.2)
- LOC8072616 (histone H3.3)
- LOC8073013 (histone H3.2)
- LOC8055130 (histone H3)

Chromatin organisation > chromatin structure > DNA wrapping > histone (H4) (11):
LOC8056567, LOC8056569, LOC8058810, LOC8060296, LOC8060440, LOC8061791, LOC8073205, LOC8074181, LOC8077977, LOC8078508, LOC8085439

Identifier: 12.1.1
Parent bin: Chromatin organisation > chromatin structure
Child terms with annotated genes: Chromatin organisation > chromatin structure > DNA wrapping > histone (H2A) (18); Chromatin organisation > chromatin structure > DNA wrapping > histone (H2B) (13); Chromatin organisation > chromatin structure > DNA wrapping > histone (H3) (11); Chromatin organisation > chromatin structure > DNA wrapping > histone (H4) (11)
